Vitamin B6 metabolism - Marixanthomonas sp. SCSIO 43207
KEGG pathway marx00750
Organism: Marixanthomonas sp. SCSIO 43207 (Prokaryotes > Bacteria > Bacteroidota > Marixanthomonas)
Derived from the reference map by orthology, which does not show that the pathway is active here.
Class: Metabolism > Metabolism of cofactors and vitamins

Reactions:
2-Oxo-3-hydroxy-4-phosphobutanoate <=> O-Phospho-4-hydroxy-L-threonine. O-Phospho-4-hydroxy-L-threonine + 2-Oxoglutarate <=> 2-Oxo-3-hydroxy-4-phosphobutanoate + L-Glutamate (R05085, EC 2.6.1.52). Catalysed by phosphoserine aminotransferase: serC (INR76_11585).
3-Amino-2-oxopropyl phosphate => Pyridoxine phosphate. 3-Amino-2-oxopropyl phosphate + 1-Deoxy-D-xylulose 5-phosphate <=> Pyridoxine phosphate + Orthophosphate + 2 H2O (R05838, EC 2.6.99.2). Catalysed by pyridoxine 5-phosphate synthase: INR76_02420.
Pyridoxine phosphate => Pyridoxal phosphate. Pyridoxine phosphate + Oxygen <=> Hydrogen peroxide + Pyridoxal phosphate (R00278, EC 1.4.3.5). Catalysed by pyridoxamine 5'-phosphate oxidase: pdxH (INR76_11290).
Pyridoxine <=> Pyridoxal. Pyridoxine + Oxygen <=> Pyridoxal + Hydrogen peroxide (R01711, EC 1.4.3.5). Catalysed by pyridoxamine 5'-phosphate oxidase: pdxH.
Pyridoxamine phosphate => Pyridoxal phosphate. Pyridoxamine phosphate + H2O + Oxygen <=> Pyridoxal phosphate + Ammonia + Hydrogen peroxide (R00277, EC 1.4.3.5). Catalysed by pyridoxamine 5'-phosphate oxidase: pdxH.
Pyridoxamine <=> Pyridoxal. Pyridoxamine + H2O + Oxygen <=> Pyridoxal + Ammonia + Hydrogen peroxide (R01710, EC 1.4.3.5). Catalysed by pyridoxamine 5'-phosphate oxidase: pdxH.
